Fatty acid biosynthesis in Sulfitobacter guttiformis

Class: Lipid metabolism. Proteins placed by automatic annotation (unreviewed entries).

Member: enoyl-[acyl-carrier-protein] reductase (NADH) (EC 1.3.1.9). Genes: C8N30_3404 (A0A420DJ73), C8N30_0127 (A0A420DN13), C8N30_0802 (A0A420DPQ8)
  a 2,3-saturated acyl-[ACP] + NAD(+) = a (2E)-enoyl-[ACP] + NADH + H(+) [RHEA:10240]
Member: beta-ketoacyl-[acyl-carrier-protein] synthase III (EC 2.3.1.180). Genes: fabH (C8N30_0073, A0A420DMY2)
  malonyl-[ACP] + acetyl-CoA + H(+) = 3-oxobutanoyl-[ACP] + CO2 + CoA [RHEA:12080]
Member: 3-hydroxyacyl-[acyl-carrier-protein] dehydratase (EC 4.2.1.59). Genes: C8N30_0805 (A0A420DPZ3)
  a (3R)-hydroxyacyl-[ACP] = a (2E)-enoyl-[ACP] + H2O [RHEA:13097]
Member: 3-oxoacyl-[acyl-carrier-protein] reductase (EC 1.1.1.100). Genes: C8N30_3242 (A0A420DIS2)
  a (3R)-hydroxyacyl-[ACP] + NADP(+) = a 3-oxoacyl-[ACP] + NADPH + H(+) [RHEA:17397]
Member: beta-ketoacyl-[acyl-carrier-protein] synthase I (EC 2.3.1.41); beta-ketoacyl-[acyl-carrier-protein] synthase II (EC 2.3.1.179). Genes: C8N30_3239 (A0A420DIS1)
  a fatty acyl-[ACP] + malonyl-[ACP] + H(+) = a 3-oxoacyl-[ACP] + holo-[ACP] + CO2 [RHEA:22836]
  (9Z)-hexadecenoyl-[ACP] + malonyl-[ACP] + H(+) = 3-oxo-(11Z)-octadecenoyl-[ACP] + holo-[ACP] + CO2 [RHEA:55040]
Other members. Genes: acpP (C8N30_3241, A0A420DIU0), C8N30_3272 (A0A420DIV2), C8N30_0501 (A0A420DNX1)
